A KEGG organism pathway
Organism: Catellatospora sp. IY07-71 (Prokaryotes > Bacteria > Actinomycetota > Catellatospora)
Genes are placed on KEGG's reference pathway by orthology. The organism may not use every step.

[Genes]
- CS0771_00760: hypothetical protein [K08300; EC 3.1.26.12]
- eno (CS0771_05520): enolase [K01689; EC 4.2.1.11]
- pnp (CS0771_24280): polyribonucleotide nucleotidyltransferase [K00962; EC 2.7.7.8]
- cshA (CS0771_45930): DEAD-box ATP-dependent RNA helicase CshA [K05592; EC 5.6.2.7]
- recQ_2 (CS0771_42220): ATP-dependent DNA helicase RecQ [K03654; EC 5.6.2.4]
- recQ_3 (CS0771_70520): ATP-dependent DNA helicase RecQ [K03654; EC 5.6.2.4]
- CS0771_77430: ATP-dependent DNA helicase RecQ [K03654; EC 5.6.2.4]
- recQ_1 (CS0771_20020): ATP-dependent DNA helicase RecQ [K03654; EC 5.6.2.4]
- CS0771_21460: hypothetical protein [K03628]
- rny (CS0771_24630): ribonuclease Y [K18682; EC 3.1.-.-]
- rnj (CS0771_24400): ribonuclease J [K12574; EC 3.1.-.-]
- pfkA (CS0771_21120): ATP-dependent 6-phosphofructokinase [K00850; EC 2.7.1.11]
- dnaK_2 (CS0771_52350): chaperone protein DnaK [K04043]
- dnaK_1 (CS0771_14120): chaperone protein DnaK [K04043]
- CS0771_30570: hypothetical protein [K04043]
- groL1 (CS0771_06350): 60 kDa chaperonin 1 [K04077; EC 5.6.1.7]
- groL2 (CS0771_09510): 60 kDa chaperonin 2 [K04077; EC 5.6.1.7]
- ppk (CS0771_23080): polyphosphate kinase [K00937; EC 2.7.4.1]
- pcnB (CS0771_13240): CCA tRNA nucleotidyltransferase [K00970; EC 2.7.7.19]

This pathway is RNA degradation - Catellatospora sp. IY07-71.
KEGG pathway cati03018
Class: Genetic Information Processing > Folding, sorting and degradation
